Organism: Aestuariibaculum suncheonense. Proteins placed by automatic annotation (unreviewed entries).

Sub-pathway: 1,4-dihydroxy-2-naphthoate from chorismate
Step 2 of 7: 2-succinyl-5-enolpyruvyl-6-hydroxy-3-cyclohexene-1-carboxylic-acid synthase (EC 2.2.1.9). Genes: menD (ICJ84_06760, A0A8J6Q6I9)
  isochorismate + 2-oxoglutarate + H(+) = 5-enolpyruvoyl-6-hydroxy-2-succinyl-cyclohex-3-ene-1-carboxylate + CO2 [RHEA:25593]
Step 6 of 7: 1,4-dihydroxy-2-naphthoyl-CoA synthase (EC 4.1.3.36). Genes: menB (ICJ84_07755, A0A8J6Q6W7)
  2-succinylbenzoyl-CoA + H(+) = 1,4-dihydroxy-2-naphthoyl-CoA + H2O [RHEA:26562]

Pathway: 1,4-dihydroxy-2-naphthoate biosynthesis (quinol/quinone metabolism) in Aestuariibaculum suncheonense.
